Phenylalanine, tyrosine and tryptophan biosynthesis - Flagellimonas lutaonensis
KEGG pathway mlt00400
Organism: Flagellimonas lutaonensis (Prokaryotes > Bacteria > Bacteroidota > Flagellimonas)
Derived from the reference map by orthology, which does not show that the pathway is active here.
Class: Metabolism > Amino acid metabolism

[Tryptophan biosynthesis, chorismate => tryptophan (module M00023, complete in this genome)]
1) Chorismate => Anthranilate. Chorismate + Ammonia <=> Anthranilate + Pyruvate + H2O (R00985, EC 4.1.3.27). Catalysed by anthranilate synthase component I: VC82_2231; anthranilate synthase component II: VC82_2230. Alternatively: Chorismate + L-Glutamine <=> Anthranilate + Pyruvate + L-Glutamate (R00986, EC 4.1.3.27). Catalysed by anthranilate synthase component I: VC82_2231; anthranilate synthase component II: VC82_2230.
2) Anthranilate <=> N-(5-Phospho-D-ribosyl)anthranilate. N-(5-Phospho-D-ribosyl)anthranilate + Diphosphate <=> Anthranilate + 5-Phospho-alpha-D-ribose 1-diphosphate (R01073, EC 2.4.2.18). Catalysed by anthranilate phosphoribosyltransferase: VC82_2229.
3) N-(5-Phospho-D-ribosyl)anthranilate <=> 1-(2-Carboxyphenylamino)-1-deoxy-D-ribulose 5-phosphate (R03509, EC 5.3.1.24). Catalysed by phosphoribosylanthranilate isomerase: VC82_2227.
4) 1-(2-Carboxyphenylamino)-1-deoxy-D-ribulose 5-phosphate <=> Indoleglycerol phosphate. 1-(2-Carboxyphenylamino)-1-deoxy-D-ribulose 5-phosphate <=> Indoleglycerol phosphate + CO2 + H2O (R03508, EC 4.1.1.48). Catalysed by indole-3-glycerol phosphate synthase: VC82_2228.
5) Indoleglycerol phosphate <=> L-Tryptophan. L-Serine + Indoleglycerol phosphate <=> L-Tryptophan + D-Glyceraldehyde 3-phosphate + H2O (R02722, EC 4.2.1.20). Catalysed by tryptophan synthase alpha chain: VC82_2225; tryptophan synthase beta chain: VC82_2226.

[Shikimate pathway, phosphoenolpyruvate + erythrose-4P => chorismate (module M00022, partly present)]
1) Phosphoenolpyruvate + D-Erythrose 4-phosphate => 2-Dehydro-3-deoxy-D-arabino-heptonate 7-phosphate. Reaction R01826. No gene is listed for this step.
2) 2-Dehydro-3-deoxy-D-arabino-heptonate 7-phosphate => 3-Dehydroquinate. 2-Dehydro-3-deoxy-D-arabino-heptonate 7-phosphate <=> 3-Dehydroquinate + Orthophosphate (R03083, EC 4.2.3.4). Catalysed by 3-dehydroquinate synthase: VC82_2729, VC82_305.
3) 3-Dehydroquinate <=> 3-Dehydroshikimate. 3-Dehydroquinate <=> 3-Dehydroshikimate + H2O (R03084, EC 4.2.1.10). Catalysed by 3-dehydroquinate dehydratase II: VC82_342.
4) 3-Dehydroshikimate <=> Shikimate. Reaction R02413. No gene is listed for this step.
5) Shikimate => Shikimate 3-phosphate. ATP + Shikimate <=> ADP + Shikimate 3-phosphate (R02412, EC 2.7.1.71). Catalysed by shikimate kinase: VC82_2353.
6) Shikimate 3-phosphate <=> 5-O-(1-Carboxyvinyl)-3-phosphoshikimate. Phosphoenolpyruvate + Shikimate 3-phosphate <=> Orthophosphate + 5-O-(1-Carboxyvinyl)-3-phosphoshikimate (R03460, EC 2.5.1.19). Catalysed by 3-phosphoshikimate 1-carboxyvinyltransferase: VC82_2081.
7) 5-O-(1-Carboxyvinyl)-3-phosphoshikimate => Chorismate. 5-O-(1-Carboxyvinyl)-3-phosphoshikimate <=> Chorismate + Orthophosphate (R01714, EC 4.2.3.5). Catalysed by chorismate synthase: VC82_2870.

[Phenylalanine biosynthesis, chorismate => phenylpyruvate => phenylalanine (module M00024, partly present)]
1) Chorismate <=> Prephenate (R01715, EC 5.4.99.5). Catalysed by chorismate mutase: VC82_2072.
2) Prephenate => Phenylpyruvate. Prephenate <=> Phenylpyruvate + H2O + CO2 (R01373, EC 4.2.1.51). Catalysed by prephenate dehydratase: VC82_2069.
3) Phenylpyruvate <=> L-Phenylalanine. L-Phenylalanine + 2-Oxoglutarate <=> Phenylpyruvate + L-Glutamate (R00694, EC 2.6.1.1, 2.6.1.9). Catalysed by aspartate aminotransferase: VC82_2130, VC82_2186; histidinol-phosphate aminotransferase: VC82_2749, VC82_1906.

[Tyrosine biosynthesis, chorismate => HPP => tyrosine (module M00025, partly present)]
1) Chorismate <=> Prephenate. Reaction R01715 (VC82_2072), as in step 1 of module M00024.
2) Prephenate <=> 3-(4-Hydroxyphenyl)pyruvate. Prephenate + NAD+ <=> 3-(4-Hydroxyphenyl)pyruvate + CO2 + NADH + H+ (R01728, EC 1.3.1.12). Catalysed by prephenate dehydrogenase: VC82_2071.
3) 3-(4-Hydroxyphenyl)pyruvate <=> L-Tyrosine. L-Tyrosine + 2-Oxoglutarate <=> 3-(4-Hydroxyphenyl)pyruvate + L-Glutamate (R00734, EC 2.6.1.1, 2.6.1.9). Catalysed by aspartate aminotransferase: VC82_2130, VC82_2186; histidinol-phosphate aminotransferase: VC82_2749, VC82_1906.

[Further reactions]
  L-Arogenate => L-Phenylalanine. L-Arogenate <=> L-Phenylalanine + H2O + CO2 (R00691, EC 4.2.1.51). Catalysed by prephenate dehydratase: VC82_2069.
  Indoleglycerol phosphate <=> Indole. Indoleglycerol phosphate <=> Indole + D-Glyceraldehyde 3-phosphate (R02340, EC 4.2.1.20). Catalysed by tryptophan synthase alpha chain: VC82_2225; tryptophan synthase beta chain: VC82_2226.
  Indole => L-Tryptophan. L-Serine + Indole <=> L-Tryptophan + H2O (R00674, EC 4.2.1.20). Catalysed by tryptophan synthase alpha chain: VC82_2225; tryptophan synthase beta chain: VC82_2226.
  L-Phenylalanine => L-Tyrosine. Tetrahydrobiopterin + L-Phenylalanine + Oxygen <=> Dihydrobiopterin + L-Tyrosine + H2O (R01795, EC 1.14.16.1). Catalysed by phenylalanine-4-hydroxylase: VC82_893.

[Modules complete in this genome]
  Tryptophan biosynthesis, chorismate => tryptophan (M00023)
